Organism: Henriciella barbarensis. Proteins placed by automatic annotation (unreviewed entries).

Sub-pathway: 2-hydroxy-3-oxobutyl phosphate from D-ribulose 5-phosphate
Step 1 of 1: 3,4-dihydroxy-2-butanone-4-phosphate synthase (EC 4.1.99.12). Genes: ribB (D1224_00675, A0A399R800)
  D-ribulose 5-phosphate = (2S)-2-hydroxy-3-oxobutyl phosphate + formate + H(+) [RHEA:18457]

Sub-pathway: riboflavin from 2-hydroxy-3-oxobutyl phosphate and 5-amino-6-(D-ribitylamino)uracil
Step 1 of 2: 6,7-dimethyl-8-ribityllumazine synthase (EC 2.5.1.78). Genes: ribH (D1224_00670, A0A399R693)
  (2S)-2-hydroxy-3-oxobutyl phosphate + 5-amino-6-(D-ribitylamino)uracil = 6,7-dimethyl-8-(1-D-ribityl)lumazine + phosphate + 2 H2O + H(+) [RHEA:26152]

Not placed at a step:
Other members. Genes: D1224_00685 (A0A399R8D9)

Pathway: riboflavin biosynthesis (cofactor biosynthesis) in Henriciella barbarensis.
